Oxidoreductases: acting on a sulfur group of donors (EC 1.8) in the metabolic network bigg_iML1515 of Escherichia coli (strain K12)

- Glutathione oxidoreductase (GTHOr): NADP(+) + 2 glutathione <=> NADPH + H(+) + glutathione disulfide [cytoplasm]. Genes: gor. EC 1.8.1.7
- Sulfite reductase (NADPH2) (SULR): 3 NADPH + 4 H(+) + sulfite => hydrogen sulfide + 3 NADP(+) + 3 H2O [cytoplasm]. Genes: cysI and cysJ. EC 1.8.1.2
- Glutaredoxin reductase (GRXR): 2 glutathione + Glutaredoxin (oxidized) => glutathione disulfide + Glutaredoxin (reduced) [cytoplasm]. Genes: grxA or grxB or grxC or grxD. EC 1.8.4.2
- L-methionine-S-oxide reductase (METSOXR1): L-methionine (S)-S-oxide + Thioredoxin => [thioredoxin]-disulfide + L-methionine + H2O [cytoplasm]. Genes: (bisC and trxC) or (bisC and trxA) or (msrA and trxC) or (msrA and trxA). EC 1.8.4.13
- Phosphoadenylyl-sulfate reductase (thioredoxin) (PAPSR): 3'-phosphoadenylyl sulfate + Thioredoxin => [thioredoxin]-disulfide + adenosine 3',5'-bisphosphate + sulfite [cytoplasm]. Genes: (cysH and trxC) or (cysH and trxA). EC 1.8.4.8
- Phosphoadenylyl-sulfate reductase (glutaredoxin) (PAPSR2): 3'-phosphoadenylyl sulfate + Glutaredoxin (reduced) => adenosine 3',5'-bisphosphate + sulfite + Glutaredoxin (oxidized) [cytoplasm]. Genes: (cysH and grxA) or (cysH and grxB) or (cysH and grxC) or (cysH and grxD). EC 1.8.4.8
- Thioredoxin reductase (NADPH) (TRDR): [thioredoxin]-disulfide + NADPH => NADP(+) + Thioredoxin [cytoplasm]. Genes: (trxC and trxB) or (trxA and trxB). EC 1.8.1.9
- L-methionine-R-sulfoxide reductase (METSOXR2): L-methionine (R)-S-oxide + Thioredoxin => [thioredoxin]-disulfide + L-methionine + H2O [cytoplasm]. Genes: (msrB and trxC) or (msrB and trxA) or (msrC and trxC) or (msrC and trxA). EC 1.8.4.14
- Pyruvate dehydrogenase (PDH): CoA + NAD(+) + pyruvate => acetyl-CoA + NADH + CO2 [cytoplasm]. Genes: lpd and aceE and aceF. EC 1.8.1.4, 1.2.4.1, 2.3.1.12
